MapMan bin: Protein homeostasis > proteolysis > metallopeptidase activities > FtsH endopeptidase activities > FtsH plastidial protease complexes
Species: Oryza alta
Database: MapMan bin assignment (PLAZA 5.0)
Identifier: 19.4.5.8.2
Parent bin: Protein homeostasis > proteolysis > metallopeptidase activities > FtsH endopeptidase activities
Child terms with annotated genes: Protein homeostasis > proteolysis > metallopeptidase activities > FtsH endopeptidase activities > FtsH plastidial protease complexes > component FtsH1/2/5/6/8 (6); Protein homeostasis > proteolysis > metallopeptidase activities > FtsH endopeptidase activities > FtsH plastidial protease complexes > component FtsH7/9 (2)

Protein homeostasis > proteolysis > metallopeptidase activities > FtsH endopeptidase activities > FtsH plastidial protease complexes > component FtsH1/2/5/6/8 (6):
- GWHGAZTO073305
- GWHGAZTO086493
- GWHGAZTO040033
- GWHGAZTO089306
- GWHGAZTO037657
- GWHGAZTO088806

Protein homeostasis > proteolysis > metallopeptidase activities > FtsH endopeptidase activities > FtsH plastidial protease complexes > component FtsH7/9 (2):
- GWHGAZTO019796
- GWHGAZTO071458
